Organism: Glycine max
Source: MapMan bin assignment (PLAZA 5.0)

Component (3):
- LOC100799015 (translation initiation factor eIF-2B subunit alpha)
- LOC100808764 (translation initiation factor eIF-2B subunit alpha)
- LOC102669842 (translation initiation factor eIF-2B subunit alpha)

Component (3):
- LOC100778545 (translation initiation factor eIF-2B subunit beta)
- LOC100801044 (translation initiation factor eIF-2B subunit beta)
- LOC100807877 (translation initiation factor eIF-2B subunit beta)

Component (2):
- LOC100783346 (translation initiation factor eIF-2B subunit gamma)
- LOC100799460 (translation initiation factor eIF-2B subunit gamma)

Component (5):
LOC100795256, LOC100818977, LOC100775998, LOC100785938, LOC100778711

Component (2):
LOC100788809, LOC100784894

MapMan bin: Protein biosynthesis > translation initiation > Pre-Initiation Complex (PIC) module > eIF2 Met-tRNA binding factor activity > eIF2-GDP recycling complex (eIF2B)
Identifier: 17.4.1.2.3
Parent bin: Protein biosynthesis > translation initiation > Pre-Initiation Complex (PIC) module > eIF2 Met-tRNA binding factor activity
Child terms with annotated genes: Protein biosynthesis > translation initiation > Pre-Initiation Complex (PIC) module > eIF2 Met-tRNA binding factor activity > eIF2-GDP recycling complex (eIF2B) > component eIF2B-alpha (3); Protein biosynthesis > translation initiation > Pre-Initiation Complex (PIC) module > eIF2 Met-tRNA binding factor activity > eIF2-GDP recycling complex (eIF2B) > component eIF2B-beta (3); Protein biosynthesis > translation initiation > Pre-Initiation Complex (PIC) module > eIF2 Met-tRNA binding factor activity > eIF2-GDP recycling complex (eIF2B) > component eIF2B-gamma (2); Protein biosynthesis > translation initiation > Pre-Initiation Complex (PIC) module > eIF2 Met-tRNA binding factor activity > eIF2-GDP recycling complex (eIF2B) > component eIF2B-delta (5); Protein biosynthesis > translation initiation > Pre-Initiation Complex (PIC) module > eIF2 Met-tRNA binding factor activity > eIF2-GDP recycling complex (eIF2B) > component eIF2B-epsilon (2)
